Pyridoxine 5'-phosphate biosynthesis in Polynucleobacter brandtiae

Class: Cofactor biosynthesis. Proteins placed by automatic annotation (unreviewed entries).

Sub-pathway: pyridoxine 5'-phosphate from D-erythrose 4-phosphate
Step 3 of 5: phosphoserine transaminase (EC 2.6.1.52). Genes: serC (B0G85_0650, A0A2M8VZG8)
  O-phospho-L-serine + 2-oxoglutarate = 3-phosphooxypyruvate + L-glutamate [RHEA:14329]
  4-(phosphooxy)-L-threonine + 2-oxoglutarate = (R)-3-hydroxy-2-oxo-4-phosphooxybutanoate + L-glutamate [RHEA:16573]
Step 4 of 5: 4-hydroxythreonine-4-phosphate dehydrogenase (EC 1.1.1.262). Genes: pdxA (B0G85_1427, A0A2M8VQ84)
  4-(phosphooxy)-L-threonine + NAD(+) = 3-amino-2-oxopropyl phosphate + CO2 + NADH [RHEA:32275]
Step 5 of 5: pyridoxine 5'-phosphate synthase (EC 2.6.99.2). Genes: pdxJ (B0G85_0587, A0A2M8VZA8)
  3-amino-2-oxopropyl phosphate + 1-deoxy-D-xylulose 5-phosphate = pyridoxine 5'-phosphate + phosphate + 2 H2O + H(+) [RHEA:15265]
